Organism: Streptococcus pyogenes M1 GAS SF370, genome GCF_000006785.2 (Bacilli); 1 of 6 orthologous groups of one pathway present.

- GlnA, Glutamine synthetase (COG0174; EC 6.3.1.2): SPY_RS07790 (WP_009880482.1, 448 aa)
  L-glutamate + NH4(+) + ATP = L-glutamine + ADP + phosphate + H(+)
Not found in this genome: GdhA (COG0334), GltB1 (COG0067), GltB2 (COG0069), GltB3 (COG0070), GltD (COG0493)

Pathway or system: Glutamine biosynthesis.
